Organism: Phascolarctos cinereus. Proteins placed by automatic annotation (unreviewed entries).

Member: tetrahydrofolate synthase (EC 6.3.2.17). Genes: FPGS (A0A6P5IGE7)
  (6S)-5,6,7,8-tetrahydrofolyl-(gamma-L-Glu)(n) + L-glutamate + ATP = (6S)-5,6,7,8-tetrahydrofolyl-(gamma-L-Glu)(n+1) + ADP + phosphate + H(+) [RHEA:10580]

Pathway: tetrahydrofolylpolyglutamate biosynthesis (cofactor biosynthesis) in Phascolarctos cinereus.
